LPS lipid A biosynthesis in Rickettsia australis str. Cutlack

Class: Bacterial outer membrane biogenesis. Proteins placed by automatic annotation (unreviewed entries).

Member: UDP-3-O-(3-hydroxymyristoyl)glucosamine N-acyltransferase (EC 2.3.1.191). Genes: lpxD (MC5_00885, H8K972)
  a UDP-3-O-[(3R)-3-hydroxyacyl]-alpha-D-glucosamine + a (3R)-hydroxyacyl-[ACP] = a UDP-2-N,3-O-bis[(3R)-3-hydroxyacyl]-alpha-D-glucosamine + holo-[ACP] + H(+) [RHEA:53836]
Member: lipid-A-disaccharide synthase (EC 2.4.1.182). Genes: lpxB (MC5_05715, H8K813)
  a lipid X + a UDP-2-N,3-O-bis[(3R)-3-hydroxyacyl]-alpha-D-glucosamine = a lipid A disaccharide + UDP + H(+) [RHEA:67828]
